A KEGG organism pathway
Organism: Bacillus paranthracis (Prokaryotes > Bacteria > Bacilli > Bacillus)
Derived from the reference map by orthology, which does not show that the pathway is active here.
Only part of this genome's gene assignments is listed here.

Reaction sequence 1 (genes listed for only part of it):
1. Tetrahydrofolate <=> 5,10-Methylenetetrahydrofolate. 5,10-Methylenetetrahydrofolate + Glycine + H2O <=> Tetrahydrofolate + L-Serine (R00945, EC 2.1.2.1). Catalysed by glycine hydroxymethyltransferase: glyA (NLJ82_26225).
2. 5,10-Methylenetetrahydrofolate <=> 5,10-Methenyltetrahydrofolate. 5,10-Methylenetetrahydrofolate + NADP+ <=> 5,10-Methenyltetrahydrofolate + NADPH (R01220, EC 1.5.1.5). Catalysed by methylenetetrahydrofolate dehydrogenase (NADP+) / methenyltetrahydrofolate cyclohydrolase: folD (NLJ82_20330).
3. 5,10-Methenyltetrahydrofolate <=> 10-Formyltetrahydrofolate. 5,10-Methenyltetrahydrofolate + H2O <=> 10-Formyltetrahydrofolate + H+ (R01655, EC 3.5.4.9). Catalysed by methylenetetrahydrofolate dehydrogenase (NADP+) / methenyltetrahydrofolate cyclohydrolase: folD.
4. 10-Formyltetrahydrofolate <=> Tetrahydrofolate. Reaction R00943.

Further reactions:
  L-Cystathionine => L-Cysteine. L-Cystathionine + H2O <=> L-Cysteine + Ammonia + 2-Oxobutanoate (R01001, EC 4.4.1.1). Catalysed by cystathionine gamma-lyase / homocysteine desulfhydrase: NLJ82_21250.
  L-Methionine => S-Adenosyl-L-methionine. Orthophosphate + Diphosphate + S-Adenosyl-L-methionine <=> ATP + L-Methionine + H2O (R00177, EC 2.5.1.6). Catalysed by S-adenosylmethionine synthetase: metK (NLJ82_23380).
  5-Methyltetrahydrofolate <=> Tetrahydrofolate. 5-Methyltetrahydrofolate + L-Homocysteine <=> Tetrahydrofolate + L-Methionine (R00946, EC 2.1.1.13). Catalysed by 5-methyltetrahydrofolate--homocysteine methyltransferase: metH (NLJ82_20685); methionine synthase / methylenetetrahydrofolate reductase (NADH): NLJ82_20690.
  Tetrahydrofolate <=> 5,10-Methylenetetrahydrofolate. [Protein]-S8-aminomethyldihydrolipoyllysine + Tetrahydrofolate <=> Dihydrolipoylprotein + 5,10-Methylenetetrahydrofolate + Ammonia (R04125, EC 2.1.2.10). Catalysed by glycine cleavage system T protein (aminomethyltransferase): gcvT (NLJ82_20555).
  5,10-Methylenetetrahydrofolate <=> Dihydrofolate. dUMP + 5,10-Methylenetetrahydrofolate <=> Dihydrofolate + dTMP (R02101, EC 2.1.1.45). Catalysed by thymidylate synthase: thyA (NLJ82_10810).
  Dihydrofolate <=> Tetrahydrofolate. Tetrahydrofolate + NAD+ <=> Dihydrofolate + NADH + H+ (R00936, EC 1.5.1.3). Catalysed by dihydrofolate reductase: dfrA (NLJ82_10815).
  Dihydrofolate <=> Tetrahydrofolate. Tetrahydrofolate + NADP+ <=> Dihydrofolate + NADPH + H+ (R00939, EC 1.5.1.3). Catalysed by dihydrofolate reductase: dfrA.
  5,10-Methylenetetrahydrofolate => 5-Methyltetrahydrofolate. 5-Methyltetrahydrofolate + NAD+ <=> 5,10-Methylenetetrahydrofolate + NADH + H+ (R07168, EC 1.5.1.54). Catalysed by methionine synthase / methylenetetrahydrofolate reductase (NADH): NLJ82_20690.
  5,10-Methenyltetrahydrofolate => Folinic acid. Folinic acid <=> 5,10-Methenyltetrahydrofolate + H2O (R02300, EC 2.1.2.10). Catalysed by glycine cleavage system T protein (aminomethyltransferase): gcvT.
  5,10-Methenyltetrahydrofolate => Tetrahydrofolate. 5'-Phosphoribosylglycinamide + 5,10-Methenyltetrahydrofolate + H2O <=> 5'-Phosphoribosyl-N-formylglycinamide + Tetrahydrofolate (R04326, EC 2.1.2.2). Catalysed by phosphoribosylglycinamide formyltransferase 1: purN (NLJ82_01755).
  10-Formyltetrahydrofolate <=> Tetrahydrofolate. 10-Formyltetrahydrofolate + 5'-Phosphoribosylglycinamide <=> Tetrahydrofolate + 5'-Phosphoribosyl-N-formylglycinamide (R04325, EC 2.1.2.2). Catalysed by phosphoribosylglycinamide formyltransferase 1: purN.
  10-Formyltetrahydrofolate <=> Tetrahydrofolate. 10-Formyltetrahydrofolate + 1-(5'-Phosphoribosyl)-5-amino-4-imidazolecarboxamide <=> Tetrahydrofolate + 1-(5'-Phosphoribosyl)-5-formamido-4-imidazolecarboxamide (R04560, EC 2.1.2.3). Catalysed by phosphoribosylaminoimidazolecarboxamide formyltransferase / IMP cyclohydrolase: purH (NLJ82_01760).
  Folate => Tetrahydrofolate. Tetrahydrofolate + 2 NAD+ <=> Folate + 2 NADH + 2 H+ (R00937, EC 1.5.1.3). Catalysed by dihydrofolate reductase: dfrA.
  Folate => Tetrahydrofolate. Tetrahydrofolate + 2 NADP+ <=> Folate + 2 NADPH + 2 H+ (R00940, EC 1.5.1.3). Catalysed by dihydrofolate reductase: dfrA.
  Folate <=> Dihydrofolate. Dihydrofolate + NAD+ <=> Folate + NADH + H+ (R02235, EC 1.5.1.3). Catalysed by dihydrofolate reductase: dfrA.
  Folate <=> Dihydrofolate. Dihydrofolate + NADP+ <=> Folate + NADPH + H+ (R02236, EC 1.5.1.3). Catalysed by dihydrofolate reductase: dfrA.

Other genes on the map:
  gcvPA (NLJ82_20550): aminomethyl-transferring glycine dehydrogenase subunit 1 [K00282; EC 1.4.4.2]
  gcvPB (NLJ82_20545): aminomethyl-transferring glycine dehydrogenase subunit 2 [K00283; EC 1.4.4.2]
  lpdA (NLJ82_13035): dihydrolipoyl dehydrogenase [K00382; EC 1.8.1.4]
  lpdA (NLJ82_19260): dihydrolipoyl dehydrogenase [K00382; EC 1.8.1.4]
  lpdA (NLJ82_20245): dihydrolipoyl dehydrogenase [K00382; EC 1.8.1.4]
  gcvH (NLJ82_24505): glycine cleavage system protein GcvH [K02437]

Name of this pathway: One carbon pool by folate - Bacillus paranthracis
KEGG pathway bpan00670
Class: Metabolism > Metabolism of cofactors and vitamins

Modules complete in this genome:
  Tetrahydrofolate biosynthesis, GTP => THF (M00126)
  Glycine cleavage system (M00621)
